Organism: Pseudobdellovibrio exovorus JSS, genome GCF_000348725.1 (Bdellovibrionota); 4 of 7 orthologous groups of one pathway present.

- Dcd, dCTP deaminase (COG0717; EC 3.5.4.13): A11Q_RS05005 (WP_015469703.1, 178 aa)
- Dut, dUTP pyrophosphatase (dUTPase) (COG0756; EC 3.6.1.23): A11Q_RS07755 (WP_015470252.1, 147 aa)
- ThyA, Thymidylate synthase (COG0207; EC 2.1.1.45): A11Q_RS10255 (WP_015470741.1, 264 aa)
- Tmk, Thymidylate kinase (COG0125; EC 2.7.4.9): A11Q_RS04160 (WP_015469534.1, 211 aa)
Not found in this genome: NrdD (COG1328), Dut2 (COG4508), ThyX (COG1351)

Pathway or system: Thymidylate biosynthesis.
